FAD biosynthesis in Weissella halotolerans DSM 20190

Class: Cofactor biosynthesis. Proteins placed by automatic annotation (unreviewed entries).

Sub-pathway: FAD from FMN
Step 1 of 1: FAD synthase (EC 2.7.7.2); riboflavin kinase (EC 2.7.1.26). Genes: IV68_GL000456 (A0A0R2FZK1)
  FMN + ATP + H(+) = FAD + diphosphate [RHEA:17237]
  riboflavin + ATP = FMN + ADP + H(+) [RHEA:14357]
